GDP-L-fucose biosynthesis via de novo pathway in Enterocloster lavalensis

Class: Nucleotide-sugar biosynthesis. Proteins placed by automatic annotation (unreviewed entries).

Sub-pathway: GDP-L-fucose from GDP-alpha-D-mannose
Step 2 of 2: GDP-L-fucose synthase (EC 1.1.1.271). Genes: fcl (SAMN05216313_11817, A0A1I0HXS9)
  GDP-beta-L-fucose + NADP(+) = GDP-4-dehydro-alpha-D-rhamnose + NADPH + H(+) [RHEA:18885]
